Protein ubiquitination in Pomatorhinus ruficollis

Class: Protein modification. Proteins placed by automatic annotation (unreviewed entries).

Member: small monomeric GTPase (EC 3.6.5.2). Genes: Rab40c (PORRUF_R00902, A0A7L4J7K8)
  GTP + H2O = GDP + phosphate + H(+) [RHEA:19669]
Member: non-specific serine/threonine protein kinase (EC 2.7.11.1). Genes: Dcaf1 (PORRUF_R09467, A0A7L4IZZ2)
  L-threonyl-[protein] + ATP = O-phospho-L-threonyl-[protein] + ADP + H(+) [RHEA:46608]
  L-seryl-[protein] + ATP = O-phospho-L-seryl-[protein] + ADP + H(+) [RHEA:17989]
Other members. Genes: Fbxo32 (PORRUF_R08380, A0A7L4IF59), Dtx3l_0 (PORRUF_R01487, A0A7L4IFX7), Mkrn1 (PORRUF_R12586, A0A7L4IHA8), Cul3 (PORRUF_R02854, A0A7L4IHP2), Asb5 (PORRUF_R11221, A0A7L4IHT8), Cul1 (PORRUF_R01531, A0A7L4III5), Rnf146 (PORRUF_R08475, A0A7L4IIK8), Hectd1 (PORRUF_R03023, A0A7L4IIY7), Trip12 (PORRUF_R02852, A0A7L4IJB9), Fbxo25 (PORRUF_R07381, A0A7L4IJD4), Asb4 (PORRUF_R04501, A0A7L4IJU9), Asb11 (PORRUF_R04348, A0A7L4IK30), Asb9 (PORRUF_R04340, A0A7L4IKJ1), Sh3rf1 (PORRUF_R11465, A0A7L4IKQ2), March4 (PORRUF_R02999, A0A7L4IL70), Socs5 (PORRUF_R08505, A0A7L4IL93), Mib1 (PORRUF_R07176, A0A7L4ILB9), Rnf138 (PORRUF_R07389, A0A7L4ILU7), Uhrf2 (PORRUF_R11568, A0A7L4IM94), Cbll1 (PORRUF_R03076, A0A7L4IMW7), Cul2 (PORRUF_R13203, A0A7L4IMY3), Fbxo43 (PORRUF_R00255, A0A7L4INA8), Socs1_0 (PORRUF_R07247, A0A7L4IP89), Rnf185 (PORRUF_R11164, A0A7L4IPB4), Mylip (PORRUF_R12859, A0A7L4IPE2), Siah1 (PORRUF_R07491, A0A7L4IPL1), Rnf182_0 (PORRUF_R13099, A0A7L4IQ47), Rnf152 (PORRUF_R03903, A0A7L4IQB4), Klhl15 (PORRUF_R04721, A0A7L4IQC1), Traf6 (PORRUF_R06583, A0A7L4IQF4), Fbxo5 (PORRUF_R11790, A0A7L4IQU6), Cblb (PORRUF_R01243, A0A7L4IQV6), Klhl3 (PORRUF_R02805, A0A7L4IQY0), Klhl25 (PORRUF_R04644, A0A7L4IRF2), Hecw1 (PORRUF_R13124, A0A7L4IRG2), Cul5 (PORRUF_R10062, A0A7L4IRJ4), Nedd4 (PORRUF_R03331, A0A7L4ISL8), Dcaf13 (PORRUF_R13084, A0A7L4ISY5), Socs6 (PORRUF_R05202, A0A7L4ISZ1), Klhl22 (PORRUF_R11177, A0A7L4IT09), Znrf3 (PORRUF_R00730, A0A7L4ITV4), Anapc16 (PORRUF_R03223, A0A7L4IUE1), Prkn (PORRUF_R00603, A0A7L4IUW0), Asb3 (PORRUF_R05931, A0A7L4IUY8), Sh3rf3 (PORRUF_R03092, A0A7L4IVJ3), Anapc5 (PORRUF_R04402, A0A7L4IW25), Tulp4 (PORRUF_R13081, A0A7L4IW90), March11 (PORRUF_R06454, A0A7L4IWL2), Ubr1 (PORRUF_R00390, A0A7L4IXB5), Asb14 (PORRUF_R07759, A0A7L4IXC4), Cish (PORRUF_R09466, A0A7L4IXE0), Asb7 (PORRUF_R11830, A0A7L4IXI7), Asb1 (PORRUF_R07783, A0A7L4IZJ8), Ube4b (PORRUF_R01943, A0A7L4IZY2), Spsb4 (PORRUF_R09245, A0A7L4J198), Socs4 (PORRUF_R02124, A0A7L4J1F3), Rnf2 (PORRUF_R06427, A0A7L4J1S6), Siah2 (PORRUF_R03285, A0A7L4J1Z3), Smurf1 (PORRUF_R11629, A0A7L4J2X7), Cul4a (PORRUF_R13293, A0A7L4J2Y0), Uba6 (PORRUF_R13026, A0A7L4J403), Klhl36 (PORRUF_R05016, A0A7L4J4E3), Nedd4l (PORRUF_R05213, A0A7L4J4H3), Cul4b (PORRUF_R01906, A0A7L4J592), Asb12 (PORRUF_R09089, A0A7L4J5R7), Ubac1 (PORRUF_R13246, A0A7L4J6E0), Asb18 (PORRUF_R12298, A0A7L4J6H7), Fbxo31 (PORRUF_R06474, A0A7L4J788), Uhrf1 (PORRUF_R03778, A0A7L4J7U3), Dtx4 (PORRUF_R04757, A0A7L4J7W7), Anapc2 (PORRUF_R08997, A0A7L4J885), Asb10 (PORRUF_R03253, A0A7L4J900), Ltn1_1 (PORRUF_R02273, A0A7L4J921), Kctd21 (PORRUF_R01068, A0A7L4J944), Itch (PORRUF_R03642, A0A7L4J998), Crbn (PORRUF_R12308, A0A7L4JAQ2), Rad18 (PORRUF_R06644, A0A7L4JAY4), Dtx2 (PORRUF_R10542, A0A7L4JB14), Rnf43 (PORRUF_R05419, A0A7L4JC76), Ltn1_0 (PORRUF_R02272, A0A7L4JCC5), Mib2 (PORRUF_R06863, A0A7L4JCQ3), Ddb1_1 (PORRUF_R14266, A0A7L4JD98), Socs3 (PORRUF_R08347, A0A7L4JDA9), Dtx3l_1 (PORRUF_R12372, A0A7L4JDN2), Asb8 (PORRUF_R09552, A0A7L4JDP8), Rnf182_1 (PORRUF_R06660, A0A7L4JDU0), Spsb3 (PORRUF_R05383, A0A7L4JE84), Spsb1 (PORRUF_R06734, A0A7L4JEN6), Rnf40_1 (PORRUF_R06830, A0A7L4JEN8), Wsb2 (PORRUF_R09630, A0A7L4JEX7), Asb13 (PORRUF_R06828, A0A7L4JFU1), Rnf40_0 (PORRUF_R12432, A0A7L4JGD0), Ifi35_0 (PORRUF_R14525, A0A7L4JGH8), Dtx1 (PORRUF_R13765, A0A7L4JI40)
